L-lysine biosynthesis via DAP pathway in Halothiobacillus diazotrophicus

Class: Amino-acid biosynthesis. Proteins placed by automatic annotation (unreviewed entries).

Sub-pathway: (S)-tetrahydrodipicolinate from L-aspartate
Step 1 of 4: aspartate kinase (EC 2.7.2.4). Genes: A9404_10735 (A0A191ZIT5)
  L-aspartate + ATP = 4-phospho-L-aspartate + ADP [RHEA:23776]
Step 2 of 4: aspartate-semialdehyde dehydrogenase (EC 1.2.1.11). Genes: asd (A9404_02980, A0A191ZF42)
  L-aspartate 4-semialdehyde + phosphate + NADP(+) = 4-phospho-L-aspartate + NADPH + H(+) [RHEA:24284]
Step 3 of 4: 4-hydroxy-tetrahydrodipicolinate synthase (EC 4.3.3.7). Genes: dapA (A9404_03205, A0A191ZF59)
  L-aspartate 4-semialdehyde + pyruvate = (2S,4S)-4-hydroxy-2,3,4,5-tetrahydrodipicolinate + H2O + H(+) [RHEA:34171]
Step 4 of 4: 4-hydroxy-tetrahydrodipicolinate reductase (EC 1.17.1.8). Genes: dapB (A9404_03325, A0A191ZF97)
  (S)-2,3,4,5-tetrahydrodipicolinate + NADP(+) + H2O = (2S,4S)-4-hydroxy-2,3,4,5-tetrahydrodipicolinate + NADPH + H(+) [RHEA:35331]
  (S)-2,3,4,5-tetrahydrodipicolinate + NAD(+) + H2O = (2S,4S)-4-hydroxy-2,3,4,5-tetrahydrodipicolinate + NADH + H(+) [RHEA:35323]

Sub-pathway: LL-2,6-diaminopimelate from (S)-tetrahydrodipicolinate (succinylase route)
Step 1 of 3: 2,3,4,5-tetrahydropyridine-2,6-dicarboxylate N-succinyltransferase (EC 2.3.1.117). Genes: dapD (A9404_07515, A0A191ZHA7)
  (S)-2,3,4,5-tetrahydrodipicolinate + succinyl-CoA + H2O = (S)-2-succinylamino-6-oxoheptanedioate + CoA [RHEA:17325]
Step 3 of 3: succinyl-diaminopimelate desuccinylase (EC 3.5.1.18). Genes: dapE (A9404_08240, A0A191ZHM9)
  N-succinyl-(2S,6S)-2,6-diaminopimelate + H2O = (2S,6S)-2,6-diaminopimelate + succinate [RHEA:22608]

Sub-pathway: DL-2,6-diaminopimelate from LL-2,6-diaminopimelate
Step 1 of 1: diaminopimelate epimerase (EC 5.1.1.7). Genes: dapF (A9404_11685, A0A191ZJC9)
  (2S,6S)-2,6-diaminopimelate = meso-2,6-diaminopimelate [RHEA:15393]

Sub-pathway: L-lysine from DL-2,6-diaminopimelate
Step 1 of 1: diaminopimelate decarboxylase (EC 4.1.1.20). Genes: lysA (A9404_09370, A0A191ZI47)
  meso-2,6-diaminopimelate + H(+) = L-lysine + CO2 [RHEA:15101]
